A KEGG organism pathway
Organism: Kitasatospora camelliae (Prokaryotes > Bacteria > Actinomycetota > Kitasatospora)
Genes are placed on KEGG's reference pathway by orthology. The organism may not use every step.
Only part of this genome's gene assignments is listed here.

[Reaction sequence 1 (genes listed for only part of it)]
1. L-Glutamate => L-Glutamyl-tRNA(Glu). tRNA(Glu) + L-Glutamate + ATP <=> L-Glutamyl-tRNA(Glu) + Diphosphate + AMP (R05578, EC 6.1.1.17). Catalysed by glutamyl-tRNA synthetase: gltX (ABWK59_22625).
2. L-Glutamyl-tRNA(Glu) => (S)-4-Amino-5-oxopentanoate. Reaction R04109.
3. (S)-4-Amino-5-oxopentanoate => 5-Aminolevulinate. Reaction R02272.
4. 5-Aminolevulinate => Porphobilinogen. 2 5-Aminolevulinate <=> Porphobilinogen + 2 H2O (R00036, EC 4.2.1.24). Catalysed by porphobilinogen synthase: hemB (ABWK59_15455).
5. Porphobilinogen => Hydroxymethylbilane. 4 Porphobilinogen + H2O <=> Hydroxymethylbilane + 4 Ammonia (R00084, EC 2.5.1.61). Catalysed by hydroxymethylbilane synthase: hemC (ABWK59_15465), hemC (ABWK59_24955).
6. Hydroxymethylbilane => Uroporphyrinogen III. Reaction R03165.
7. Uroporphyrinogen III => Coproporphyrinogen III. Uroporphyrinogen III <=> Coproporphyrinogen III + 4 CO2 (R03197, EC 4.1.1.37). Catalysed by uroporphyrinogen decarboxylase: hemE (ABWK59_24085).
8. Coproporphyrinogen III => Protoporphyrinogen IX. Reaction R03220 or R06895.
9. Protoporphyrinogen IX => Protoporphyrin. Protoporphyrinogen IX + 3 Oxygen <=> Protoporphyrin + 3 Hydrogen peroxide (R03222, EC 1.3.3.4). Catalysed by protoporphyrinogen/coproporphyrinogen III oxidase: hemG (ABWK59_24105).
10. Protoporphyrin => Heme. Reaction R00310.

[Reaction sequence 2 (genes listed for only part of it)]
1. L-Glutamyl-tRNA(Glu) => (S)-4-Amino-5-oxopentanoate. Reaction R04109.
2. (S)-4-Amino-5-oxopentanoate => 5-Aminolevulinate. Reaction R02272.
3. 5-Aminolevulinate => Porphobilinogen. Reaction R00036 (hemB), as in step 4 of reaction sequence 1.
4. Porphobilinogen => Hydroxymethylbilane. Reaction R00084 (hemC), as in step 5 of reaction sequence 1.
5. Hydroxymethylbilane => Uroporphyrinogen III. Reaction R03165.
6. Uroporphyrinogen III => Precorrin 2. 2 S-Adenosyl-L-methionine + Uroporphyrinogen III <=> 2 S-Adenosyl-L-homocysteine + Precorrin 2 (R03194, EC 2.1.1.107). Catalysed by uroporphyrin-III C-methyltransferase / precorrin-2 dehydrogenase / sirohydrochlorin ferrochelatase: cobA (ABWK59_28415).
7. Precorrin 2 => Sirohydrochlorin. Precorrin 2 + NAD+ <=> Sirohydrochlorin + NADH + H+ (R03947, EC 1.3.1.76). Catalysed by uroporphyrin-III C-methyltransferase / precorrin-2 dehydrogenase / sirohydrochlorin ferrochelatase: cobA.
8. Sirohydrochlorin => Siroheme. Siroheme + 2 H+ <=> Fe2+ + Sirohydrochlorin (R02864, EC 4.99.1.4). Catalysed by uroporphyrin-III C-methyltransferase / precorrin-2 dehydrogenase / sirohydrochlorin ferrochelatase: cobA.

[Reaction sequence 3 (genes listed for only part of it)]
1. L-Glutamyl-tRNA(Glu) => (S)-4-Amino-5-oxopentanoate. Reaction R04109.
2. (S)-4-Amino-5-oxopentanoate => 5-Aminolevulinate. Reaction R02272.
3. 5-Aminolevulinate => Porphobilinogen. Reaction R00036 (hemB), as in step 4 of reaction sequence 1.
4. Porphobilinogen => Hydroxymethylbilane. Reaction R00084 (hemC), as in step 5 of reaction sequence 1.
5. Hydroxymethylbilane => Uroporphyrinogen III. Reaction R03165.
6. Uroporphyrinogen III => Coproporphyrinogen III. Reaction R03197 (hemE), as in step 7 of reaction sequence 1.
7. Coproporphyrinogen III => Coproporphyrin III. Coproporphyrinogen III + 3 Oxygen <=> Coproporphyrin III + 3 Hydrogen peroxide (R04178, EC 1.3.3.15). Catalysed by protoporphyrinogen/coproporphyrinogen III oxidase: hemG.
8. Coproporphyrin III => Fe-coproporphyrin III. Reaction R11329.
9. Fe-coproporphyrin III => Heme. Fe-coproporphyrin III + 2 Hydrogen peroxide <=> Heme + 2 CO2 + 4 H2O (R11522, EC 1.3.98.5). Catalysed by hydrogen peroxide-dependent heme synthase: hemQ (ABWK59_24110).

[Further reactions]
  Cobalt-sirohydrochlorin => Cobalt-factor III. Cobalt-sirohydrochlorin + S-Adenosyl-L-methionine <=> Cobalt-factor III + S-Adenosyl-L-homocysteine (R05808, EC 2.1.1.151). Catalysed by precorrin-2 C20-methyltransferase / precorrin-3B C17-methyltransferase: ABWK59_27590.
  Cobalt-precorrin 4 => Cobalt-precorrin 5A. Cobalt-precorrin 4 + S-Adenosyl-L-methionine <=> Cobalt-precorrin 5A + S-Adenosyl-L-homocysteine (R05810, EC 2.1.1.271). Catalysed by precorrin-4/cobalt-precorrin-4 C11-methyltransferase: cobM (ABWK59_27660).
  Cobalt-dihydro-precorrin 6 => Cobalt-precorrin 7. Cobalt-dihydro-precorrin 6 + S-Adenosyl-L-methionine <=> Cobalt-precorrin 7 + S-Adenosyl-L-homocysteine + CO2 (R07774, EC 2.1.1.196). Catalysed by precorrin-6B C5,15-methyltransferase / cobalt-precorrin-6B C5,C15-methyltransferase: cbiE (ABWK59_27665), cbiE (ABWK59_28405).
  Cobalt-precorrin 7 => Cobalt-precorrin 8. Cobalt-precorrin 7 + S-Adenosyl-L-methionine <=> Cobalt-precorrin 8 + S-Adenosyl-L-homocysteine (R07775, EC 2.1.1.289). Catalysed by precorrin-6B C5,15-methyltransferase / cobalt-precorrin-6B C5,C15-methyltransferase: cbiE.
  Precorrin 2 => Precorrin 3A. S-Adenosyl-L-methionine + Precorrin 2 <=> S-Adenosyl-L-homocysteine + Precorrin 3A + H+ (R03948, EC 2.1.1.130). Catalysed by precorrin-2 C20-methyltransferase / precorrin-3B C17-methyltransferase: ABWK59_27590.
  Precorrin 3B => Precorrin 4. S-Adenosyl-L-methionine + Precorrin 3B <=> S-Adenosyl-L-homocysteine + Precorrin 4 (R05180, EC 2.1.1.131). Catalysed by precorrin-2 C20-methyltransferase / precorrin-3B C17-methyltransferase: ABWK59_27590.
  Precorrin 4 => Precorrin 5. S-Adenosyl-L-methionine + Precorrin 4 <=> S-Adenosyl-L-homocysteine + Precorrin 5 (R05181, EC 2.1.1.133). Catalysed by precorrin-4/cobalt-precorrin-4 C11-methyltransferase: cobM.
  Precorrin 6Y => Precorrin 8X. 2 S-Adenosyl-L-methionine + Precorrin 6Y <=> 2 S-Adenosyl-L-homocysteine + Precorrin 8X + CO2 (R05149, EC 2.1.1.132). Catalysed by precorrin-6B C5,15-methyltransferase / cobalt-precorrin-6B C5,C15-methyltransferase: cbiE.
  Hydrogenobyrinate a,c diamide => Cob(II)yrinate a,c diamide. Hydrogenobyrinate a,c diamide + Cobalt ion + ATP + H2O <=> Cob(II)yrinate a,c diamide + Orthophosphate + ADP + H+ (R05227, EC 6.6.1.2). Catalysed by cobaltochelatase CobN: cobN (ABWK59_27575).
  Cob(II)yrinate a,c diamide => Adenosyl cobyrinate a,c diamide. 2 ATP + 2 Cob(II)yrinate a,c diamide + [Reduced NADPH---hemoprotein reductase] <=> 2 Triphosphate + 2 Adenosyl cobyrinate a,c diamide + [Oxidized NADPH---hemoprotein reductase] (R12184, EC 2.5.1.17). Catalysed by cob(I)alamin adenosyltransferase: cobO (ABWK59_24600).
  Adenosyl cobyrinate hexaamide => Adenosyl cobinamide. ATP + Adenosyl cobyrinate hexaamide + (R)-1-Aminopropan-2-ol <=> ADP + Orthophosphate + Adenosyl cobinamide (R07302, EC 6.3.1.10). Catalysed by adenosylcobinamide-phosphate synthase: ABWK59_24615.
  Adenosyl cobyrinate hexaamide => Adenosyl cobinamide phosphate. Adenosyl cobyrinate hexaamide + D-1-Aminopropan-2-ol O-phosphate + ATP <=> Adenosyl cobinamide phosphate + ADP + Orthophosphate (R06529, EC 6.3.1.10). Catalysed by adenosylcobinamide-phosphate synthase: ABWK59_24615.
  Cob(I)yrinate a,c diamide => Adenosyl cobyrinate a,c diamide. Cob(I)yrinate a,c diamide + ATP <=> Adenosyl cobyrinate a,c diamide + Triphosphate (R05220, EC 2.5.1.17). Catalysed by cob(I)alamin adenosyltransferase: cobO.
  Uroporphyrinogen I => Coproporphyrinogen I. Uroporphyrinogen I <=> Coproporphyrinogen I + 4 CO2 (R04972, EC 4.1.1.37). Catalysed by uroporphyrinogen decarboxylase: hemE.
  Cob(I)alamin => Cobamide coenzyme. ATP + Cob(I)alamin <=> Triphosphate + Cobamide coenzyme (R01492, EC 2.5.1.17). Catalysed by cob(I)alamin adenosyltransferase: cobO.
  Cobinamide => Adenosyl cobinamide. ATP + Cobinamide <=> Triphosphate + Adenosyl cobinamide (R07268, EC 2.5.1.17). Catalysed by cob(I)alamin adenosyltransferase: cobO.

This pathway is Porphyrin metabolism - Kitasatospora camelliae.
KEGG pathway kcm00860
Class: Metabolism > Metabolism of cofactors and vitamins

[Modules complete in this genome]
  Heme biosynthesis, plants and bacteria, glutamate => heme (M00121)
